Organism: Oryza alta
Source: MapMan bin assignment (PLAZA 5.0)

Genes assigned to this bin (1):
- GWHGAZTO069727

MapMan bin: Cytoskeleton organisation > microtubular network > microtubule Tubulin heterodimer formation > Augmin gamma-Tubulin Ring Complex recruiting complex > component AUG6
Identifier: 20.1.2.2.6
Parent bin: Cytoskeleton organisation > microtubular network > microtubule Tubulin heterodimer formation > Augmin gamma-Tubulin Ring Complex recruiting complex
